Organism: Hungatella hathewayi DSM 13479, genome GCF_025149285.1 (Clostridia); 2 of 2 orthologous groups of one pathway present.

- AsnA, Asparagine synthetase A (COG2502; EC 6.3.1.1): NQ487_RS02465 (WP_006771124.1, 335 aa)
- AsnB, Asparagine synthetase B (glutamine-hydrolyzing) (COG0367; EC 6.3.5.4): NQ487_RS20410 (WP_022030186.1, 616 aa)

Pathway or system: Asparagine biosynthesis.
